Type V secretion system in Obesumbacterium proteus DSM 2777

Genome GCF_001586165.1 (Gammaproteobacteria); 3 of 4 orthologous groups present.

- FhaC, Two-partner (type Vb) secretion system  protein, HlyB/FhaC/ShlB/HecB family (COG2831): DSM2777_RS04900 (WP_061553320.1, 573 aa)
- TamB, Autotransporter translocation and assembly protein TamB (COG2911): DSM2777_RS22990 (WP_061555235.1, 1308 aa)
- EstA, Secreted esterase EstA, contains T5SS autotransporter beta-barrel domain (COG5571): DSM2777_RS02805 (WP_061553106.1, 173 aa)
Not found in this genome: Hia (COG5295)
